Pathway: Chloroalkane and chloroalkene degradation - Natronosalvus halobius
KEGG pathway halv00625
Organism: Natronosalvus halobius (Prokaryotes > Archaea > Methanobacteriota > Natronosalvus)
Genes are placed on KEGG's reference pathway by orthology. The organism may not use every step.
Class: Metabolism > Xenobiotics biodegradation and metabolism

[Reactions]
Formaldehyde => Formate. Formaldehyde + NAD+ + H2O <=> Formate + NADH + H+ (R00604, EC 1.2.1.46). Catalysed by glutathione-independent formaldehyde dehydrogenase: NGM15_06995.
Chloroacetaldehyde => Chloroacetic acid. Chloroacetaldehyde + NAD+ + H2O <=> Chloroacetic acid + NADH + H+ (R05286, EC 1.2.1.3). Catalysed by aldehyde dehydrogenase (NAD+): NGM15_04825, NGM15_08515.
trans-3-Chloroallyl aldehyde => trans-3-Chloroacrylic acid. trans-3-Chloroallyl aldehyde + H2O <=> trans-3-Chloroacrylic acid + 2 H+ (R05237, EC 1.2.1.3). Catalysed by aldehyde dehydrogenase (NAD+): NGM15_04825, NGM15_08515.
cis-3-Chloroallyl aldehyde => cis-3-Chloroacrylic acid. cis-3-Chloroallyl aldehyde + H2O <=> cis-3-Chloroacrylic acid + 2 H+ (R05238, EC 1.2.1.3). Catalysed by aldehyde dehydrogenase (NAD+): NGM15_04825, NGM15_08515.
